L-cysteine biosynthesis in Cadophora malorum

Class: Amino-acid biosynthesis. Proteins placed by automatic annotation (unreviewed entries).

Sub-pathway: L-cysteine from L-homocysteine and L-serine
Step 1 of 2: cystathionine beta-synthase (EC 4.2.1.22). Genes: IFR04_001330 (A0A8H8BVX7)
  L-homocysteine + L-serine = L,L-cystathionine + H2O [RHEA:10112]
